Organism: Asparagus officinalis
Source: MapMan bin assignment (PLAZA 5.0)

Biosynthesis (1):
evm.TU.AsparagusV1_08.566.V1.1

Perception and signal transduction (2):
evm.TU.AsparagusV1_01.2375.V1.1 evm.TU.AsparagusV1_07.3159.V1.1

Conjugation and degradation (2):
evm.TU.AsparagusV1_08.190.V1.1, evm.TU.AsparagusV1_Unassigned.946.V1.1

Transport (1):
evm.TU.AsparagusV1_01.1158.V1.1

MapMan bin: Phytohormone action > salicylic acid
Identifier: 11.8
Parent bin: Phytohormone action
Child terms with annotated genes: Phytohormone action > salicylic acid > biosynthesis (1); Phytohormone action > salicylic acid > perception and signal transduction (2); Phytohormone action > salicylic acid > conjugation and degradation (2); Phytohormone action > salicylic acid > transport (1)
